Tyrosine metabolism - Scyliorhinus torazame (cloudy catshark)
KEGG pathway stoz00350
Organism: Scyliorhinus torazame (cloudy catshark) (Eukaryotes > Animals > other Vertebrates > Cartilaginous fishes)
The steps and any description are KEGG's general ones. This genome's genes are matched to them by orthology.
Only part of this genome's gene assignments is listed here.
Class: Metabolism > Amino acid metabolism

[Reactions]
- L-Tyrosine <=> 3-(4-Hydroxyphenyl)pyruvate. L-Tyrosine + 2-Oxoglutarate <=> 3-(4-Hydroxyphenyl)pyruvate + L-Glutamate (R00734, EC 2.6.1.1). Catalysed by aspartate aminotransferase, mitochondrial: 140430872.
- Gentisate aldehyde => 2,5-Dihydroxybenzoate. 2,5-Dihydroxybenzoate + Hydrogen peroxide <=> Gentisate aldehyde + Oxygen + H2O (R02657, EC 1.2.3.1). Catalysed by aldehyde oxidase: 140395531.
- 3,4-Dihydroxyphenylethyleneglycol <=> 3,4-Dihydroxymandelaldehyde. 3,4-Dihydroxyphenylethyleneglycol + NAD+ <=> 3,4-Dihydroxymandelaldehyde + NADH + H+ (R04880, EC 1.1.1.1). Catalysed by S-(hydroxymethyl)glutathione dehydrogenase / alcohol dehydrogenase: 140408293.
